Lipoate biosynthesis in Variovorax paradoxus B4

Genome GCF_000463015.1 (Betaproteobacteria); 2 of 3 orthologous groups present.

- LipA, Lipoate synthase (COG0320; EC 2.8.1.8): VAPA_RS24865 (WP_021012766.1, 327 aa)
  [[Fe-S] cluster scaffold protein carrying a second [4Fe-4S](2+) cluster] + N(6)-octanoyl-L-lysyl-[protein] + 2 oxidized [2Fe-2S]-[ferredoxin] + 2 S-adenosyl-L-methionine + 4 H(+) = [[Fe-S] cluster scaffold protein] + N(6)-[(R)-dihydrolipoyl]-L-lysyl-[protein] + 4 Fe(3+) + 2 hydrogen sulfide + 2 5'-deoxyadenosine + 2 L-methionine + 2 reduced [2Fe-2S]-[ferredoxin]
- LipB, Lipoate-protein ligase B (COG0321; EC 2.3.1.181): VAPA_RS24860 (WP_021012765.1, 226 aa)
  octanoyl-[ACP] + L-lysyl-[protein] = N(6)-octanoyl-L-lysyl-[protein] + holo-[ACP] + H(+)
Not found in this genome: LplA (COG0095)
